Organism: Brassica oleracea
Source: MapMan bin assignment (PLAZA 5.0)

Genes assigned to this bin (2):
- BolC6t35949H
- BolC1t04875H

MapMan bin: Cellular respiration > oxidative phosphorylation > cytochrome c oxidase complex > accessory assembly components > component COX17
Identifier: 2.4.5.2.5
Parent bin: Cellular respiration > oxidative phosphorylation > cytochrome c oxidase complex > accessory assembly components
